M0R4A5
Organism: Rattus norvegicus (translated from human by orthology)
Evidence: text mining, prediction, high-throughput screens or automatic expansion of pathway diagrams; not curated as such by hand
Identifier: M0R4A5

Text-mined or predicted regulation:
Tp53 (Cellular tumor antigen p53) induces transcription of M0R4A5 [ExTRI; PMID 10435630, 10514438, 17209038, 20935676, 22243239, 2936901, 7823921, 9288775, 9525640, 9649502]
Hr induces transcription of M0R4A5 [ExTRI; PMID 2951587, 7491791, 9603968, 9789819]
A6HCS6 induces transcription of M0R4A5 [ExTRI; PMID 1387083, 2169022, 2965007]
Atf2 (Cyclic AMP-dependent transcription factor ATF-2) induces transcription of M0R4A5 [ExTRI; PMID 1387083, 18385943, 8382609]
Myc (Myc proto-oncogene protein) induces transcription of M0R4A5 [ExTRI, HTRIdb, RegNetwork, TRED, DoRothEA confidence D; PMID 10500217, 18413597, 18414489]
A6HI87 induces transcription of M0R4A5 [ExTRI; PMID 11373277, 17546044]
Grhl3 induces transcription of M0R4A5 [ExTRI; PMID 11373277, 16036112]
Jun (Transcription factor Jun) induces transcription of M0R4A5 [ExTRI; PMID 22243239, 8382609]
Tbp induces transcription of M0R4A5 [ExTRI; PMID 10384288, 8537118]
Tcf3 induces transcription of M0R4A5 [ExTRI; PMID 12748286, 15826912]
A0A0G2JSI8 induces transcription of M0R4A5 [ExTRI; PMID 11238857]
A0A8I6A7Z0 induces transcription of M0R4A5 [ExTRI; PMID 8389000]
A6HB98 induces transcription of M0R4A5 [ExTRI; PMID 10666294]
A6IFX9 induces transcription of M0R4A5 [ExTRI; PMID 2522560]
A6JDX4 induces transcription of M0R4A5 [ExTRI; PMID 2960835]
A6JFJ9 induces transcription of M0R4A5 [ExTRI; PMID 15113840]
A6KCI3 induces transcription of M0R4A5 [ExTRI, RegNetwork, TRED, DoRothEA confidence D; PMID 10722738]
Ascl1 (Achaete-scute homolog 1) induces transcription of M0R4A5 [ExTRI; PMID 23889332]
Cebpb (CCAAT/enhancer-binding protein beta) induces transcription of M0R4A5 [ExTRI; PMID 1309887]
Ebf1 (Transcription factor COE1) induces transcription of M0R4A5 [ExTRI; PMID 12748286]
Esr1 induces transcription of M0R4A5 [ExTRI; PMID 7630631]
Fos (Protein c-Fos) induces transcription of M0R4A5 [ExTRI; PMID 7630631]
Irf1 induces transcription of M0R4A5 [ExTRI; PMID 10764778]
Klf12 induces transcription of M0R4A5 [ExTRI; PMID 11373277]
Litaf (Lipopolysaccharide-induced tumor necrosis factor-alpha factor homolog) induces transcription of M0R4A5 [ExTRI; PMID 2545919]
Myod1 induces transcription of M0R4A5 [ExTRI; PMID 21865157]
Myog induces transcription of M0R4A5 [ExTRI; PMID 8816442]
Myt1 induces transcription of M0R4A5 [ExTRI; PMID 14962745]
Ncor1 induces transcription of M0R4A5 [ExTRI; PMID 9564863]
Ncor2 induces transcription of M0R4A5 [ExTRI; PMID 9564863]
Nfatc1 induces transcription of M0R4A5 [ExTRI; PMID 15312161]
Nfatc3 (Nuclear factor of activated T-cells, cytoplasmic 3) induces transcription of M0R4A5 [ExTRI, GEREDB; PMID 17320203]
Nfatc4 (Nuclear factor of activated T-cells, cytoplasmic 4) induces transcription of M0R4A5 [ExTRI, GEREDB; PMID 17320203]
Nfe2l2 (Nuclear factor erythroid 2-related factor 2) induces transcription of M0R4A5 [ExTRI; PMID 24704207]
Nfkb1 induces transcription of M0R4A5 [ExTRI; PMID 22243239]
Nkx3-1 induces transcription of M0R4A5 [ExTRI; PMID 11932420]
Sp3 induces transcription of M0R4A5 [ExTRI; PMID 24315822]
Ssrp1 (FACT complex subunit SSRP1) induces transcription of M0R4A5 [ExTRI; PMID 12748286]
Tbpl1 induces transcription of M0R4A5 [ExTRI; PMID 12682363]
Tfdp1 induces transcription of M0R4A5 [ExTRI; PMID 7951410]
Ybx1 induces transcription of M0R4A5 [ExTRI; PMID 2601713]
Ybx1l1 induces transcription of M0R4A5 [ExTRI; PMID 2601713]
Transcription factors without a cited paper, each regulates transcription of M0R4A5: A0A8I5ZMQ8 [HOCOMOCO, JASPAR, PAZAR, DoRothEA confidence C]; E2f4, Foxa1, Hnf4a, Mitf, Tfap2c, Zfp263 [PAZAR, DoRothEA confidence D]; Nrif1, Thap1 [ReMap, DoRothEA confidence D]; Spi1, Zbtb7a [ENCODE-proximal]